# Solute transport > channels

Organism: Asparagus officinalis
Source: MapMan bin assignment (PLAZA 5.0)

Solute transport > channels > MIP family (13):
- evm.TU.AsparagusV1_01.1398.V1.1
- evm.TU.AsparagusV1_03.234.V1.1
- evm.TU.AsparagusV1_03.64.V1.1
- evm.TU.AsparagusV1_04.1393.V1.1
- evm.TU.AsparagusV1_04.2160.V1.1
- evm.TU.AsparagusV1_05.1938.V1.1
- evm.TU.AsparagusV1_06.657.V1.1
- evm.TU.AsparagusV1_07.1702.V1.1
- evm.TU.AsparagusV1_07.2100.V1.1
- evm.TU.AsparagusV1_08.2144.V1.1
- evm.TU.AsparagusV1_08.3071.V1.1
- evm.TU.AsparagusV1_08.309.V1.1
- evm.TU.AsparagusV1_10.508.V1.1

Solute transport > channels > anion channel (SLAC) (6):
evm.TU.AsparagusV1_01.1448.V1.1, evm.TU.AsparagusV1_01.3127.V1.1, evm.TU.AsparagusV1_01.3144.V1.1, evm.TU.AsparagusV1_05.1886.V1.1, evm.TU.AsparagusV1_05.2735.V1.1, evm.TU.AsparagusV1_Unassigned.646.V1.1

Solute transport > channels > anion channel (QUAC/ALMT) (12):
evm.TU.AsparagusV1_03.1547.V1.1 evm.TU.AsparagusV1_04.1723.V1.1 evm.TU.AsparagusV1_04.1724.V1.1 evm.TU.AsparagusV1_04.1725.V1.1 evm.TU.AsparagusV1_04.3416.V1.1 evm.TU.AsparagusV1_06.741.V1.1 evm.TU.AsparagusV1_08.2901.V1.1 evm.TU.AsparagusV1_08.414.V1.1 evm.TU.AsparagusV1_08.415.V1.1 evm.TU.AsparagusV1_09.133.V1.1 evm.TU.AsparagusV1_09.300.V1.1 evm.TU.AsparagusV1_10.1219.V1.1

Solute transport > channels > copper cation channel (COPT) (3):
- evm.TU.AsparagusV1_07.98.V1.1
- evm.TU.AsparagusV1_03.1070.V1.1
- evm.TU.AsparagusV1_02.68.V1.1

Solute transport > channels > magnesium cation transporter (MMgT) (1):
evm.TU.AsparagusV1_08.3217.V1.1

Solute transport > channels > calcium-dependent anion channel (Ca-ClC) (1):
evm.TU.AsparagusV1_05.2958.V1.1

Solute transport > channels > MCU calcium uniporter complex (7):
- evm.TU.AsparagusV1_01.102.V1.1
- evm.TU.AsparagusV1_01.2434.V1.1
- evm.TU.AsparagusV1_02.1665.V1.1
- evm.TU.AsparagusV1_03.2204.V1.1
- evm.TU.AsparagusV1_04.770.V1.1
- evm.TU.AsparagusV1_10.1641.V1.1
- evm.TU.AsparagusV1_Unassigned.581.V1.1

Solute transport > channels > fluoride anion export channel (FEX) (1):
- evm.TU.AsparagusV1_09.849.V1.1

Solute transport > channels > mechanosensitive ion channel (Piezo) (2):
- evm.TU.AsparagusV1_02.1986.V1.1
- evm.TU.AsparagusV1_08.3074.V1.1

Solute transport > channels > VIC superfamily (29):
- evm.TU.AsparagusV1_01.2519.V1.1
- evm.TU.AsparagusV1_02.2069.V1.1
- evm.TU.AsparagusV1_03.1281.V1.1
- evm.TU.AsparagusV1_03.2033.V1.1
- evm.TU.AsparagusV1_03.2806.V1.1
- evm.TU.AsparagusV1_03.2996.V1.1
- evm.TU.AsparagusV1_04.1416.V1.1
- evm.TU.AsparagusV1_04.1896.V1.1
- evm.TU.AsparagusV1_04.2716.V1.1
- evm.TU.AsparagusV1_04.355.V1.1
- evm.TU.AsparagusV1_05.1003.V1.1
- evm.TU.AsparagusV1_05.1964.V1.1
- evm.TU.AsparagusV1_05.2543.V1.1
- evm.TU.AsparagusV1_05.2803.V1.1
- evm.TU.AsparagusV1_05.2949.V1.1
- evm.TU.AsparagusV1_06.1113.V1.1
- evm.TU.AsparagusV1_06.1116.V1.1
- evm.TU.AsparagusV1_06.1671.V1.1
- evm.TU.AsparagusV1_06.1869.V1.1
- evm.TU.AsparagusV1_06.2010.V1.1
- evm.TU.AsparagusV1_07.1089.V1.1
- evm.TU.AsparagusV1_07.3618.V1.1
- evm.TU.AsparagusV1_07.3969.V1.1
- evm.TU.AsparagusV1_08.1404.V1.1
- evm.TU.AsparagusV1_08.1459.V1.1
- evm.TU.AsparagusV1_08.2631.V1.1
- evm.TU.AsparagusV1_08.611.V1.1
- evm.TU.AsparagusV1_08.692.V1.1
- evm.TU.AsparagusV1_09.417.V1.1

Solute transport > channels > CorA family (17):
evm.TU.AsparagusV1_04.369.V1.1, evm.TU.AsparagusV1_08.2516.V1.1, evm.TU.AsparagusV1_03.800.V1.1, evm.TU.AsparagusV1_06.605.V1.1, evm.TU.AsparagusV1_05.799.V1.1, evm.TU.AsparagusV1_05.800.V1.1, evm.TU.AsparagusV1_Unassigned.208.V1.1, evm.TU.AsparagusV1_05.1745.V1.1, evm.TU.AsparagusV1_01.19.V1.1, evm.TU.AsparagusV1_03.1964.V1.1, evm.TU.AsparagusV1_07.2683.V1.1, evm.TU.AsparagusV1_03.583.V1.1, evm.TU.AsparagusV1_03.2086.V1.1, evm.TU.AsparagusV1_06.37.V1.1, evm.TU.AsparagusV1_01.3597.V1.1, evm.TU.AsparagusV1_02.726.V1.1, evm.TU.AsparagusV1_03.605.V1.1

Solute transport > channels > AMT family (6):
evm.TU.AsparagusV1_03.452.V1.1, evm.TU.AsparagusV1_04.1849.V1.1, evm.TU.AsparagusV1_07.3346.V1.1, evm.TU.AsparagusV1_08.1870.V1.1, evm.TU.AsparagusV1_01.3397.V1.1, evm.TU.AsparagusV1_07.3347.V1.1

Solute transport > channels > mechanosensitive ion channel (MSL) (11):
evm.TU.AsparagusV1_03.3077.V1.1 evm.TU.AsparagusV1_04.2358.V1.1 evm.TU.AsparagusV1_06.1265.V1.1 evm.TU.AsparagusV1_06.1266.V1.1 evm.TU.AsparagusV1_06.446.V1.1 evm.TU.AsparagusV1_06.449.V1.1 evm.TU.AsparagusV1_06.450.V1.1 evm.TU.AsparagusV1_06.453.V1.1 evm.TU.AsparagusV1_06.454.V1.1 evm.TU.AsparagusV1_08.782.V1.1 evm.TU.AsparagusV1_10.234.V1.1

Solute transport > channels > mechanosensitive cation channel (MCA) (2):
- evm.TU.AsparagusV1_10.356.V1.1
- evm.TU.AsparagusV1_04.2093.V1.1

Solute transport > channels > calcium-permeable channel (OSCA) (14):
- evm.TU.AsparagusV1_03.752.V1.1
- evm.TU.AsparagusV1_04.1028.V1.1
- evm.TU.AsparagusV1_07.1586.V1.1
- evm.TU.AsparagusV1_01.354.V1.1
- evm.TU.AsparagusV1_07.3445.V1.1
- evm.TU.AsparagusV1_03.2134.V1.1
- evm.TU.AsparagusV1_05.624.V1.1
- evm.TU.AsparagusV1_07.3110.V1.1
- evm.TU.AsparagusV1_06.1898.V1.1
- evm.TU.AsparagusV1_07.797.V1.1
- evm.TU.AsparagusV1_10.85.V1.1
- evm.TU.AsparagusV1_08.1815.V1.1
- evm.TU.AsparagusV1_05.2789.V1.1
- evm.TU.AsparagusV1_04.3356.V1.1

Solute transport > channels > chloride anion channel (VCCN) (1):
evm.TU.AsparagusV1_10.1521.V1.1

Solute transport > channels > ligand-gated cation channel (GLR) (9):
evm.TU.AsparagusV1_01.2531.V1.1 evm.TU.AsparagusV1_01.3456.V1.1 evm.TU.AsparagusV1_03.1005.V1.1 evm.TU.AsparagusV1_03.1525.V1.1 evm.TU.AsparagusV1_05.2529.V1.1 evm.TU.AsparagusV1_05.2530.V1.1 evm.TU.AsparagusV1_06.211.V1.1 evm.TU.AsparagusV1_06.212.V1.1 evm.TU.AsparagusV1_07.2402.V1.1

Identifier: 24.3
Parent bin: Solute transport
Child terms with annotated genes: Solute transport > channels > MIP family (13); Solute transport > channels > anion channel (SLAC) (6); Solute transport > channels > anion channel (QUAC/ALMT) (12); Solute transport > channels > copper cation channel (COPT) (3); Solute transport > channels > magnesium cation transporter (MMgT) (1); Solute transport > channels > calcium-dependent anion channel (Ca-ClC) (1); Solute transport > channels > MCU calcium uniporter complex (7); Solute transport > channels > fluoride anion export channel (FEX) (1); Solute transport > channels > mechanosensitive ion channel (Piezo) (2); Solute transport > channels > VIC superfamily (29); Solute transport > channels > CorA family (17); Solute transport > channels > AMT family (6); Solute transport > channels > mechanosensitive ion channel (MSL) (11); Solute transport > channels > mechanosensitive cation channel (MCA) (2); Solute transport > channels > calcium-permeable channel (OSCA) (14); Solute transport > channels > chloride anion channel (VCCN) (1); Solute transport > channels > ligand-gated cation channel (GLR) (9)
